Pathway: Lysine degradation - Shewanella oncorhynchi
KEGG pathway sog00310
Organism: Shewanella oncorhynchi (Prokaryotes > Bacteria > other Gammaproteobacteria > Shewanella)
The steps and any description are KEGG's general ones. This genome's genes are matched to them by orthology.
Class: Metabolism > Amino acid metabolism

Reactions:
* 5-Aminopentanoate <=> 5-Oxopentanoate. 5-Aminopentanoate + 2-Oxoglutarate <=> 5-Oxopentanoate + L-Glutamate (R02274, EC 2.6.1.48). Catalysed by 4-aminobutyrate aminotransferase / (S)-3-amino-2-methylpropionate transaminase / 5-aminovalerate transaminase: gabT (RA178_16455).
* 5-Oxopentanoate <=> Glutarate. 5-Oxopentanoate + NAD+ + H2O <=> Glutarate + NADH + H+ (R02401, EC 1.2.1.20). Catalysed by succinate-semialdehyde dehydrogenase / glutarate-semialdehyde dehydrogenase: RA178_04745, gabD (RA178_16460).
* Crotonoyl-CoA => (S)-3-Hydroxybutanoyl-CoA. (S)-3-Hydroxybutanoyl-CoA <=> Crotonoyl-CoA + H2O (R03026, EC 4.2.1.17). Catalysed by 3-hydroxyacyl-CoA dehydrogenase / enoyl-CoA hydratase / 3-hydroxybutyryl-CoA epimerase: fadJ (RA178_08195); 3-hydroxyacyl-CoA dehydrogenase / enoyl-CoA hydratase / 3-hydroxybutyryl-CoA epimerase / enoyl-CoA isomerase: fadB (RA178_00105).
* (S)-3-Hydroxybutanoyl-CoA <=> Acetoacetyl-CoA. (S)-3-Hydroxybutanoyl-CoA + NAD+ <=> Acetoacetyl-CoA + NADH + H+ (R01975, EC 1.1.1.35). Catalysed by 3-hydroxyacyl-CoA dehydrogenase / enoyl-CoA hydratase / 3-hydroxybutyryl-CoA epimerase: fadJ; 3-hydroxyacyl-CoA dehydrogenase / enoyl-CoA hydratase / 3-hydroxybutyryl-CoA epimerase / enoyl-CoA isomerase: fadB.
* Acetoacetyl-CoA => Acetyl-CoA. 2 Acetyl-CoA <=> CoA + Acetoacetyl-CoA (R00238, EC 2.3.1.9). Catalysed by acetyl-CoA C-acetyltransferase: RA178_14920.
* [Dihydrolipoyllysine-residue succinyltransferase] S-glutaryldihydrolipoyllysine => Glutaryl-CoA. Glutaryl-CoA + Enzyme N6-(dihydrolipoyl)lysine <=> CoA + [Dihydrolipoyllysine-residue succinyltransferase] S-glutaryldihydrolipoyllysine (R02571, EC 2.3.1.61). Catalysed by 2-oxoglutarate dehydrogenase E2 component (dihydrolipoamide succinyltransferase): odhB (RA178_09960).
* Enzyme N6-(dihydrolipoyl)lysine => Enzyme N6-(lipoyl)lysine. Enzyme N6-(dihydrolipoyl)lysine + NAD+ <=> Enzyme N6-(lipoyl)lysine + NADH + H+ (R07618, EC 1.8.1.4). Catalysed by dihydrolipoyl dehydrogenase: lpdA (RA178_19800).
